Peptidoglycan biosynthesis in Neisseria chenwenguii

Class: Cell wall biogenesis. Proteins placed by automatic annotation (unreviewed entries).

Member: D-alanine--D-alanine ligase (EC 6.3.2.4). Genes: ddl (BG910_07410, A0A220S2J1)
  2 D-alanine + ATP = D-alanyl-D-alanine + ADP + phosphate + H(+) [RHEA:11224]
Member: UDP-N-acetylmuramate dehydrogenase (EC 1.3.1.98). Genes: murB (BG910_01110, A0A220RZA3)
  UDP-N-acetyl-alpha-D-muramate + NADP(+) = UDP-N-acetyl-3-O-(1-carboxyvinyl)-alpha-D-glucosamine + NADPH + H(+) [RHEA:12248]
Member: glutamate racemase (EC 5.1.1.3). Genes: murI (BG910_08470, A0A220S2Y7)
  L-glutamate = D-glutamate [RHEA:12813]
Member: UDP-N-acetylmuramoyl-L-alanine--D-glutamate ligase (EC 6.3.2.9). Genes: murD (BG910_07390, A0A220S309)
  UDP-N-acetyl-alpha-D-muramoyl-L-alanine + D-glutamate + ATP = UDP-N-acetyl-alpha-D-muramoyl-L-alanyl-D-glutamate + ADP + phosphate + H(+) [RHEA:16429]
Member: UDP-N-acetylglucosamine 1-carboxyvinyltransferase (EC 2.5.1.7). Genes: murA (BG910_05730, A0A220S4V8)
  phosphoenolpyruvate + UDP-N-acetyl-alpha-D-glucosamine = UDP-N-acetyl-3-O-(1-carboxyvinyl)-alpha-D-glucosamine + phosphate [RHEA:18681]
Member: UDP-N-acetylmuramate--L-alanine ligase (EC 6.3.2.8). Genes: murC (BG910_07405, A0A220S4Y1)
  UDP-N-acetyl-alpha-D-muramate + L-alanine + ATP = UDP-N-acetyl-alpha-D-muramoyl-L-alanine + ADP + phosphate + H(+) [RHEA:23372]
Member: UDP-N-acetylmuramoyl-L-alanyl-D-glutamate--2,6-diaminopimelate ligase (EC 6.3.2.13). Genes: murE (BG910_07350, A0A220S255)
  UDP-N-acetyl-alpha-D-muramoyl-L-alanyl-D-glutamate + meso-2,6-diaminopimelate + ATP = UDP-N-acetyl-alpha-D-muramoyl-L-alanyl-gamma-D-glutamyl-meso-2,6-diaminopimelate + ADP + phosphate + H(+) [RHEA:23676]
Member: peptidoglycan glycosyltransferase (EC 2.4.99.28). Genes: BG910_02935 (A0A220S051), ftsW (BG910_07395, A0A220S2I0), mtgA (BG910_08695, A0A220S2V0), mrdB (BG910_11370, A0A220S4B2)
  [GlcNAc-(1->4)-Mur2Ac(oyl-L-Ala-gamma-D-Glu-L-Lys-D-Ala-D-Ala)](n)-di-trans,octa-cis-undecaprenyl diphosphate + beta-D-GlcNAc-(1->4)-Mur2Ac(oyl-L-Ala-gamma-D-Glu-L-Lys-D-Ala-D-Ala)-di-trans,octa-cis-undecaprenyl diphosphate = [GlcNAc-(1->4)-Mur2Ac(oyl-L-Ala-gamma-D-Glu-L-Lys-D-Ala-D-Ala)](n+1)-di-trans,octa-cis-undecaprenyl diphosphate + di-trans,octa-cis-undecaprenyl diphosphate + H(+) [RHEA:23708]
Member: UDP-N-acetylmuramoyl-tripeptide--D-alanyl-D-alanine ligase (EC 6.3.2.10). Genes: murF (BG910_07375, A0A220S2B4)
  D-alanyl-D-alanine + UDP-N-acetyl-alpha-D-muramoyl-L-alanyl-gamma-D-glutamyl-meso-2,6-diaminopimelate + ATP = UDP-N-acetyl-alpha-D-muramoyl-L-alanyl-gamma-D-glutamyl-meso-2,6-diaminopimeloyl-D-alanyl-D-alanine + ADP + phosphate + H(+) [RHEA:28374]
Member: phospho-N-acetylmuramoyl-pentapeptide-transferase (EC 2.7.8.13). Genes: mraY (BG910_07380, A0A220S2F0)
  UDP-N-acetyl-alpha-D-muramoyl-L-alanyl-gamma-D-glutamyl-meso-2,6-diaminopimeloyl-D-alanyl-D-alanine + di-trans,octa-cis-undecaprenyl phosphate = di-trans,octa-cis-undecaprenyl diphospho-N-acetyl-alpha-D-muramoyl-L-alanyl-D-glutamyl-meso-2,6-diaminopimeloyl-D-alanyl-D-alanine + UMP [RHEA:28386]
Member: undecaprenyldiphospho-muramoylpentapeptide beta-N-acetylglucosaminyltransferase (EC 2.4.1.227). Genes: murG (BG910_07400, A0A220S2B9)
  di-trans,octa-cis-undecaprenyl diphospho-N-acetyl-alpha-D-muramoyl-L-alanyl-D-glutamyl-meso-2,6-diaminopimeloyl-D-alanyl-D-alanine + UDP-N-acetyl-alpha-D-glucosamine = di-trans,octa-cis-undecaprenyl diphospho-[N-acetyl-alpha-D-glucosaminyl-(1->4)]-N-acetyl-alpha-D-muramoyl-L-alanyl-D-glutamyl-meso-2,6-diaminopimeloyl-D-alanyl-D-alanine + UDP + H(+) [RHEA:31227]
Other members. Genes: BG910_03525 (A0A220S148), mviN (BG910_07265, A0A220S266), penA (BG910_07345, A0A220S267), BG910_09435 (A0A220S520)
